Thiamine diphosphate biosynthesis in Tatumella morbirosei

Class: Cofactor biosynthesis. Proteins placed by automatic annotation (unreviewed entries).

Sub-pathway: thiamine phosphate from 4-amino-2-methyl-5-diphosphomethylpyrimidine and 4-methyl-5-(2-phosphoethyl)-thiazole
Step 1 of 1: thiamine phosphate synthase (EC 2.5.1.3). Genes: thiE (HA49_22990, A0A0F5BVZ3)
  2-[(2R,5Z)-2-carboxy-4-methylthiazol-5(2H)-ylidene]ethyl phosphate + 4-amino-2-methyl-5-(diphosphooxymethyl)pyrimidine + 2 H(+) = thiamine phosphate + CO2 + diphosphate [RHEA:47844]
  2-(2-carboxy-4-methylthiazol-5-yl)ethyl phosphate + 4-amino-2-methyl-5-(diphosphooxymethyl)pyrimidine + 2 H(+) = thiamine phosphate + CO2 + diphosphate [RHEA:47848]
  4-methyl-5-(2-phosphooxyethyl)-thiazole + 4-amino-2-methyl-5-(diphosphooxymethyl)pyrimidine + H(+) = thiamine phosphate + diphosphate [RHEA:22328]

Sub-pathway: thiamine phosphate from thiamine
Step 1 of 1: thiamine kinase (EC 2.7.1.89). Genes: thiK (HA49_10615, A0A095UGX6)
  thiamine + ATP = thiamine phosphate + ADP + H(+) [RHEA:12012]

Sub-pathway: thiamine diphosphate from thiamine phosphate
Step 1 of 1: thiamine-phosphate kinase (EC 2.7.4.16). Genes: thiL (HA49_07945, A0A095TE40)
  thiamine phosphate + ATP = thiamine diphosphate + ADP [RHEA:15913]

Not placed at a step:
Member: tRNA uracil 4-sulfurtransferase (EC 2.8.1.4). Genes: thiI (HA49_07970, A0A095TE45)
  [ThiI sulfur-carrier protein]-S-sulfanyl-L-cysteine + a uridine in tRNA + 2 reduced [2Fe-2S]-[ferredoxin] + ATP + H(+) = [ThiI sulfur-carrier protein]-L-cysteine + a 4-thiouridine in tRNA + 2 oxidized [2Fe-2S]-[ferredoxin] + AMP + diphosphate [RHEA:24176]
  [ThiS sulfur-carrier protein]-C-terminal Gly-Gly-AMP + S-sulfanyl-L-cysteinyl-[cysteine desulfurase] + AH2 = [ThiS sulfur-carrier protein]-C-terminal-Gly-aminoethanethioate + L-cysteinyl-[cysteine desulfurase] + A + AMP + 2 H(+) [RHEA:43340]
Member: phosphomethylpyrimidine synthase (EC 4.1.99.17). Genes: thiC (HA49_21260, A0A095SYG1)
  5-amino-1-(5-phospho-beta-D-ribosyl)imidazole + S-adenosyl-L-methionine = 4-amino-2-methyl-5-(phosphooxymethyl)pyrimidine + CO + 5'-deoxyadenosine + formate + L-methionine + 3 H(+) [RHEA:24840]
Member: thiazole synthase (EC 2.8.1.10). Genes: thiG (HA49_21280, A0A095SZE9)
  [ThiS sulfur-carrier protein]-C-terminal-Gly-aminoethanethioate + 2-iminoacetate + 1-deoxy-D-xylulose 5-phosphate = [ThiS sulfur-carrier protein]-C-terminal Gly-Gly + 2-[(2R,5Z)-2-carboxy-4-methylthiazol-5(2H)-ylidene]ethyl phosphate + 2 H2O + H(+) [RHEA:26297]
Other members. Genes: HA49_15805 (A0A095T5L4)
